Organism: Cucumis sativus
Source: MapMan bin assignment (MapMan store resource 536)

Genes assigned to this bin (136):
csav3_1g041240, csav3_5g025080, csav3_6g037720, csav3_7g002830, csav3_1g042530, csav3_1g004550, csav3_4g004500, csav3_1g040890, csav3_5g002080, csav3_6g039260, csav3_1g042540, csav3_1g042480, csav3_7g030290, csav3_6g042220, csav3_6g015920, csav3_5g031490, csav3_3g017650, csav3_3g022670, csav3_1g043300, csav3_7g002760, csav3_1g044780, csav3_6g014260, csav3_3g043320, csav3_4g000730, csav3_1g040950,
csav3_1g036000, csav3_3g004850, csav3_1g043310, csav3_1g042500, csav3_4g005400, csav3_4g028600, csav3_1g044830, csav3_2g024660, csav3_1g038970, csav3_2g019390, csav3_7g002800, csav3_2g003450, csav3_1g015360, csav3_2g034800, csav3_5g025300, csav3_3g030000, csav3_ung186450, csav3_1g028640, csav3_5g023790, csav3_1g044880, csav3_1g040930, csav3_1g028650, csav3_1g040940, csav3_5g008010, csav3_6g000090,
csav3_2g002480, csav3_5g001070, csav3_4g004870, csav3_6g032510, csav3_1g011350, csav3_1g007040, csav3_5g037890, csav3_2g016560, csav3_5g035070, csav3_3g045050, csav3_2g002840, csav3_3g046790, csav3_3g030100, csav3_1g028630, csav3_7g002780, csav3_1g039930, csav3_1g034270, csav3_3g043060, csav3_3g043070, csav3_7g003040, csav3_2g014660, csav3_5g012460, csav3_2g002990, csav3_3g008750, csav3_1g040900,
csav3_1g046750, csav3_5g039310, csav3_5g024460, csav3_1g040920, csav3_7g032560, csav3_3g006470, csav3_1g014850, csav3_7g019950, csav3_3g004500, csav3_1g040970, csav3_ung233340, csav3_1g042160, csav3_3g039110, csav3_1g042490, csav3_1g042560, csav3_5g001420, csav3_1g036010, csav3_3g030180, csav3_1g032410, csav3_1g045400, csav3_3g031630, csav3_1g045410, csav3_5g024450, csav3_5g031470, csav3_3g014940,
csav3_5g028190, csav3_3g015790, csav3_7g029560, csav3_1g040960, csav3_2g015240, csav3_7g031390, csav3_3g042590, csav3_1g042470, csav3_5g008860, csav3_3g039300, csav3_1g030360, csav3_5g024900, csav3_6g033580, csav3_1g044130, csav3_3g030250, csav3_2g016670, csav3_5g000260, csav3_6g051760, csav3_1g044820, csav3_1g040910, csav3_5g025070, csav3_1g040880, csav3_6g047280, csav3_7g002770, csav3_1g043030,
csav3_1g043020, csav3_7g002090, csav3_3g040580, csav3_6g039220, csav3_4g001600, csav3_ung086690, csav3_5g010970, csav3_3g014910, csav3_4g001500, csav3_1g037780, csav3_3g000980

MapMan bin: Enzyme classification > EC_3 hydrolases > EC_3.2 glycosylase
Identifier: 50.3.2
Parent bin: Enzyme classification > EC_3 hydrolases
